S-adenosyl-L-methionine biosynthesis in Cecembia lonarensis LW9

Class: Amino-acid biosynthesis. Proteins placed by automatic annotation (unreviewed entries).

Sub-pathway: S-adenosyl-L-methionine from L-methionine
Step 1 of 1: methionine adenosyltransferase (EC 2.5.1.6). Genes: metK (B879_01225, K1LD01)
  L-methionine + ATP + H2O = S-adenosyl-L-methionine + phosphate + diphosphate [RHEA:21080]
